AGORA2 Staphylococcus nepalensis ERR2221195: genome-scale metabolic model of Staphylococcus nepalensis ERR2221195 (version 2.01)
AGORA2 reconstructs the metabolism of human-associated microbes: drafts from KBase/ModelSEED refined with the DEMETER pipeline (Heinken et al. 2023, PMID 36658342).

The model has 1312 reactions, 1141 metabolites and 828 genes. Metabolites by compartment: cytosol 999, extracellular space 142.

Subsystems (reactions, genes):
- Transport, extracellular: 170, 146
- Glycerophospholipid metabolism: 158, 27
- Exchange/demand reaction: 153, 112
- Fatty acid synthesis: 113, 18
- Cell wall biosynthesis: 70, 30
- Nucleotide interconversion: 56, 28
- Glycolysis/gluconeogenesis: 34, 32
- Valine, leucine, and isoleucine metabolism: 32, 26
- Pentose phosphate pathway: 27, 27
- Arginine and proline metabolism: 25, 28
- Glycine, serine, alanine, and threonine metabolism: 23, 24
- Pyrimidine synthesis: 23, 14
- Folate metabolism: 22, 17
- Citric acid cycle: 20, 16
- Methionine and cysteine metabolism: 20, 17
- Pyruvate metabolism: 20, 27
- Ubiquinone and other terpenoid-quinone biosynthesis: 20, 7
- Peptide metabolism: 18, 3
- Fructose and mannose metabolism: 17, 13
- Histidine metabolism: 15, 18
- Aminosugar metabolism: 13, 16
- Purine catabolism: 12, 11
- Reactions with no subsystem: 12, 31
- Purine synthesis: 11, 12
- Vitamin B2 metabolism: 11, 11
- Pentose and glucuronate interconversions: 10, 15
- Phenylalanine metabolism: 10, 10
- Heme synthesis: 10, 10
- Tryptophan metabolism: 9, 10
- Fatty acid oxidation: 9, 7
- Vitamin B12 metabolism: 9, 3
- NAD metabolism: 9, 6
- Glutamate metabolism: 8, 10
- CoA synthesis: 8, 7
- Alanine and aspartate metabolism: 8, 8
- Lysine metabolism: 7, 6
- Pyrimidine catabolism: 7, 4
- Glyoxylate and dicarboxylate metabolism: 7, 11
- Thiamine metabolism: 7, 6
- Urea cycle: 6, 9
- Cholesterol metabolism: 6, 5
- Galactose metabolism: 6, 6
- Propanoate metabolism: 5, 6
- Butanoate metabolism: 5, 4
- Terpenoid backbone biosynthesis: 5, 3
- Squalene and cholesterol synthesis: 5, 6
- Starch and sucrose metabolism: 5, 3
- Unassigned: 5, 4
- Glutathione metabolism: 4, 4
- Nucleotide salvage pathway: 4, 4
- Naphthalene degradation: 4, 2
- Vitamin B6 metabolism: 3, 4
- Beta-alanine metabolism: 3, 3
- Tetrahydrobiopterin metabolism: 3, 2
- Inositol phosphate metabolism: 3, 1
- Sulfur metabolism: 3, 8
- Tyrosine metabolism: 3, 5
- ROS detoxification: 3, 9
- Polycyclic aromatic hydrocarbon degradation: 2, 1
- Aminobenzoate degradation: 2, 3
- Methane metabolism: 2, 4
- tRNA Charging: 2, 2
- Nitrogen metabolism: 2, 1
- Benzoate degradation: 1, 1
- Phosphonate and phosphinate metabolism: 1, 1
- Biotin metabolism: 1, 4
- Biosynthesis of siderophore group nonribosomal peptides: 1, 1
- Aminophosphonate metabolism: 1, 1
- Oxidative phosphorylation: 1, 1
- Lipoate metabolism: 1, 2
- Others: 1, 1